Organism: Piliocolobus tephrosceles. Proteins placed by automatic annotation (unreviewed entries).

Sub-pathway: L-cysteine from L-homocysteine and L-serine
Step 1 of 2: cystathionine beta-synthase (EC 4.2.1.22). Genes: CBS (A0A8C9GYL7)
  L-homocysteine + L-serine = L,L-cystathionine + H2O [RHEA:10112]
Step 2 of 2: cystathionine gamma-lyase (EC 4.4.1.1); homocysteine desulfhydrase (EC 4.4.1.2). Genes: CTH (A0A8C9IQN5)
  L,L-cystathionine + H2O = 2-oxobutanoate + L-cysteine + NH4(+) [RHEA:14005]
  L-homocysteine + H2O = 2-oxobutanoate + hydrogen sulfide + NH4(+) + H(+) [RHEA:14501]
  L-cysteine + H2O = hydrogen sulfide + pyruvate + NH4(+) + H(+) [RHEA:24931]
  L-homoserine = 2-oxobutanoate + NH4(+) [RHEA:24923]
  L-selenocystathionine + H2O = L-selenocysteine + 2-oxobutanoate + NH4(+) [RHEA:31151]
Step 2 of 2: cystathionine gamma-lyase (EC 4.4.1.1); homocysteine desulfhydrase (EC 4.4.1.2). Genes: CTH (A0A8C9IMR0)
  L,L-cystathionine + H2O = 2-oxobutanoate + L-cysteine + NH4(+) [RHEA:14005]
  L-homoserine = 2-oxobutanoate + NH4(+) [RHEA:24923]
  L-homocysteine + H2O = 2-oxobutanoate + hydrogen sulfide + NH4(+) + H(+) [RHEA:14501]
  L-cysteine + H2O = hydrogen sulfide + pyruvate + NH4(+) + H(+) [RHEA:24931]
  L-selenocystathionine + H2O = L-selenocysteine + 2-oxobutanoate + NH4(+) [RHEA:31151]
Step 2 of 2: cystathionine gamma-lyase (EC 4.4.1.1); homocysteine desulfhydrase (EC 4.4.1.2). Genes: CTH (A0A8C9LYI0)
  L,L-cystathionine + H2O = 2-oxobutanoate + L-cysteine + NH4(+) [RHEA:14005]
  L-homoserine = 2-oxobutanoate + NH4(+) [RHEA:24923]
  L-cysteine + H2O = hydrogen sulfide + pyruvate + NH4(+) + H(+) [RHEA:24931]
  L-homocysteine + H2O = 2-oxobutanoate + hydrogen sulfide + NH4(+) + H(+) [RHEA:14501]
  L-selenocystathionine + H2O = L-selenocysteine + 2-oxobutanoate + NH4(+) [RHEA:31151]

Pathway: L-cysteine biosynthesis (amino-acid biosynthesis) in Piliocolobus tephrosceles.
